Organism: Setaria italica
Source: PlantRegMap
Method: promoter scan with the factor's binding motif, no further support

Genes with the motif in their promoter (1100):
Seita.4G095000, Seita.6G006000, Seita.3G380800, Seita.3G329900, Seita.8G220900, Seita.4G069200, Seita.9G007600, Seita.2G298300, Seita.4G091000, Seita.6G138800, Seita.6G102300, Seita.2G430800, Seita.4G031400, Seita.9G508500, Seita.9G580000, Seita.8G230800, Seita.8G180000, Seita.9G010300, Seita.6G168000, Seita.2G005500, Seita.8G008400, Seita.1G376900, Seita.8G068500, Seita.3G403500, Seita.4G196700,
Seita.5G291600, Seita.7G271900, Seita.4G177000, Seita.6G012900, Seita.1G086900, Seita.5G215600, Seita.4G235200, Seita.9G359400, Seita.4G285500, Seita.9G400700, Seita.9G014100, Seita.5G109800, Seita.7G200100, Seita.8G064100, Seita.3G059300, Seita.4G173600, Seita.9G315700, Seita.7G312400, Seita.1G316200, Seita.6G135100, Seita.2G201900, Seita.8G152000, Seita.1G198800, Seita.7G104600, Seita.4G078100,
Seita.9G486900, Seita.1G296300, Seita.3G089300, Seita.2G001800, Seita.1G197900, Seita.8G130100, Seita.4G279300, Seita.3G333800, Seita.6G038400, Seita.5G136300, Seita.9G182800, Seita.8G026000, Seita.6G027700, Seita.3G090800, Seita.3G347700, Seita.9G392400, Seita.5G203700, Seita.8G183900, Seita.7G287900, Seita.2G326300, Seita.9G578600, Seita.1G112300, Seita.2G395500, Seita.2G234000, Seita.9G139100,
Seita.7G286000, Seita.2G133200, Seita.4G203800, Seita.2G323200, Seita.8G197800, Seita.2G283200, Seita.8G112500, Seita.2G373800, Seita.5G419600, Seita.9G447800, Seita.3G401200, Seita.5G427600, Seita.6G191400, Seita.4G104100, Seita.5G449100, Seita.2G189100, Seita.2G279900, Seita.J030200, Seita.2G041700, Seita.9G001300, Seita.3G336100, Seita.1G312300, Seita.3G017500, Seita.3G217000, Seita.9G166900,
Seita.1G242200, Seita.9G238000, Seita.4G213800, Seita.6G250500, Seita.1G339200, Seita.8G200300, Seita.8G187100, Seita.3G398000, Seita.9G308400, Seita.8G020600, Seita.2G355400, Seita.3G244800, Seita.6G253200, Seita.1G258200, Seita.9G052800, Seita.5G431500, Seita.8G199900, Seita.4G103700, Seita.9G458200, Seita.4G065400, Seita.2G222500, Seita.9G392100, Seita.3G195200, Seita.5G065800, Seita.6G099700,
Seita.3G310500, Seita.6G000300, Seita.7G237200, Seita.9G509400, Seita.3G046000, Seita.6G016300, Seita.6G236400, Seita.5G182800, Seita.3G227800, Seita.2G062100, Seita.9G362900, Seita.6G056100, Seita.6G230700, Seita.4G252800, Seita.9G568600, Seita.9G333000, Seita.2G156800, Seita.9G276600, Seita.1G158400, Seita.2G075600, Seita.1G369200, Seita.9G238300, Seita.9G014600, Seita.5G067900, Seita.6G239800,
Seita.2G042400, Seita.9G523900, Seita.5G237100, Seita.1G042200, Seita.6G135400, Seita.1G283200, Seita.5G010700, Seita.3G192200, Seita.3G401300, Seita.9G124500, Seita.5G054000, Seita.6G128000, Seita.6G121400, Seita.5G136500, Seita.2G237800, Seita.9G267100, Seita.7G178800, Seita.9G430500, Seita.9G475000, Seita.5G106400, Seita.9G445300, Seita.5G425800, Seita.3G228400, Seita.8G024500, Seita.1G380800,
Seita.1G329800, Seita.8G173300, Seita.3G090400, Seita.6G075600, Seita.5G317500, Seita.6G082300, Seita.9G291900, Seita.8G127700, Seita.9G365200, Seita.3G137900, Seita.8G192200, Seita.9G305300, Seita.3G398500, Seita.4G018400, Seita.8G201500, Seita.7G323700, Seita.7G255000, Seita.2G151300, Seita.2G169500, Seita.1G262900, Seita.7G017100, Seita.8G223700, Seita.4G278200, Seita.9G314700, Seita.7G252300,
Seita.9G391400, Seita.4G146100, Seita.3G075200, Seita.4G102100, Seita.2G084200, Seita.2G149700, Seita.5G004000, Seita.9G359300, Seita.1G144600, Seita.1G270500, Seita.9G184900, Seita.5G168100, Seita.2G101600, Seita.2G172200, Seita.4G138000, Seita.5G170400, Seita.9G547000, Seita.4G145100, Seita.5G418300, Seita.5G445100, Seita.6G218300, Seita.6G085600, Seita.3G384200, Seita.1G285100, Seita.4G223800,
Seita.4G045900, Seita.7G028900, Seita.3G253200, Seita.7G231300, Seita.5G106100, Seita.7G278400, Seita.8G088700, Seita.5G232600, Seita.8G127300, Seita.9G086300, Seita.3G292700, Seita.6G035600, Seita.3G291000, Seita.9G454500, Seita.2G232400, Seita.2G304300, Seita.7G104500, Seita.8G187900, Seita.5G185300, Seita.5G236700, Seita.6G181200, Seita.1G151200, Seita.8G213300, Seita.7G214800, Seita.9G431300,
Seita.6G205200, Seita.1G372800, Seita.2G105900, Seita.7G198100, Seita.3G291300, Seita.4G038900, Seita.7G251900, Seita.9G338600, Seita.9G057400, Seita.9G078400, Seita.3G389400, Seita.4G115300, Seita.4G163400, Seita.7G153300, Seita.8G244000, Seita.4G290100, Seita.1G138500, Seita.3G137500, Seita.2G035600, Seita.2G030700, Seita.3G291400, Seita.9G246500, Seita.3G050000, Seita.3G270200, Seita.1G210400,
Seita.9G472100, Seita.7G019600, Seita.9G214000, Seita.7G127900, Seita.8G055100, Seita.9G290100, Seita.8G121000, Seita.3G253100, Seita.8G117000, Seita.3G016200, Seita.6G187400, Seita.9G306500, Seita.3G109500, Seita.1G150000, Seita.1G080700, Seita.7G133100, Seita.3G379700, Seita.9G411000, Seita.8G123300, Seita.9G038700, Seita.8G205000, Seita.3G170300, Seita.8G225300, Seita.8G016500, Seita.1G320600,
Seita.6G110700, Seita.6G011400, Seita.9G492700, Seita.9G295400, Seita.6G084100, Seita.7G006500, Seita.9G029300, Seita.8G033200, Seita.9G229300, Seita.4G150500, Seita.8G101400, Seita.7G157800, Seita.4G114200, Seita.1G086200, Seita.3G131000, Seita.9G373700, Seita.3G056300, Seita.1G023600, Seita.4G290400, Seita.3G329600, Seita.4G050000, Seita.7G097300, Seita.3G379100, Seita.9G190000, Seita.4G290500,
Seita.2G087300, Seita.4G210800, Seita.9G448500, Seita.5G443200, Seita.5G460200, Seita.9G056200, Seita.9G237700, Seita.2G252100, Seita.9G537800, Seita.9G064900, Seita.2G230600, Seita.5G390300, Seita.6G246200, Seita.5G430100, Seita.6G083100, Seita.1G164500, Seita.5G412800, Seita.9G339500, Seita.2G103200, Seita.9G115000, Seita.7G147300, Seita.1G378000, Seita.1G073900, Seita.9G482400, Seita.5G470500,
Seita.2G210400, Seita.5G206000, Seita.8G117900, Seita.9G263800, Seita.9G223500, Seita.9G345300, Seita.1G111300, Seita.9G222000, Seita.9G034400, Seita.1G049900, Seita.5G264800, Seita.5G001600, Seita.2G047400, Seita.3G359500, Seita.5G423400, Seita.2G032600, Seita.5G079200, Seita.1G371000, Seita.9G516200, Seita.7G269700, Seita.6G002400, Seita.9G407100, Seita.9G210800, Seita.9G263400, Seita.7G250500,
Seita.5G048900, Seita.6G043300, Seita.8G160000, Seita.4G015700, Seita.4G073700, Seita.7G134900, Seita.2G434200, Seita.2G079700, Seita.1G078800, Seita.8G133000, Seita.3G064700, Seita.4G078200, Seita.2G441600, Seita.6G129400, Seita.9G204600, Seita.9G507100, Seita.5G166000, Seita.3G272200, Seita.7G328700, Seita.7G242800, Seita.7G095400, Seita.1G220700, Seita.8G184500, Seita.6G024800, Seita.9G055400,
Seita.9G060900, Seita.7G233900, Seita.5G227300, Seita.4G196800, Seita.6G029800, Seita.9G224000, Seita.3G329400, Seita.1G004700, Seita.5G010500, Seita.8G130600, Seita.9G532400, Seita.6G178900, Seita.6G000200, Seita.3G340000, Seita.3G215400, Seita.5G143800, Seita.5G087100, Seita.1G204300, Seita.7G232100, Seita.9G333100, Seita.3G000600, Seita.5G171600, Seita.4G197200, Seita.7G179400, Seita.8G167800,
Seita.7G139900, Seita.5G142400, Seita.6G178400, Seita.6G016200, Seita.4G105400, Seita.2G341400, Seita.9G447900, Seita.3G136600, Seita.5G103000, Seita.3G157200, Seita.4G020700, Seita.4G208500, Seita.2G235900, Seita.9G465500, Seita.5G270600, Seita.3G302800, Seita.7G325500, Seita.2G182100, Seita.2G213700, Seita.6G123800, Seita.1G099700, Seita.9G474900, Seita.8G072200, Seita.9G407200, Seita.5G156800,
Seita.4G120600, Seita.8G177500, Seita.6G053100, Seita.1G147000, Seita.6G131000, Seita.8G022300, Seita.2G362600, Seita.3G308800, Seita.2G290800, Seita.7G258300, Seita.5G149400, Seita.7G066400, Seita.6G032600, Seita.6G238400, Seita.4G278300, Seita.9G233100, Seita.7G196700, Seita.5G412900, Seita.4G156100, Seita.7G234000, Seita.7G158100, Seita.3G379300, Seita.1G312600, Seita.2G107400, Seita.2G079000,
Seita.2G093400, Seita.5G399700, Seita.4G232700, Seita.1G206100, Seita.9G101900, Seita.3G374700, Seita.5G165500, Seita.3G195900, Seita.1G018400, Seita.2G033700, Seita.1G314000, Seita.5G366300, Seita.5G275000, Seita.1G354600, Seita.5G079100, Seita.9G492100, Seita.9G328700, Seita.2G014200, Seita.8G149700, Seita.4G024400, Seita.1G118600, Seita.7G005000, Seita.9G059900, Seita.3G126300, Seita.4G212200,
Seita.8G234800, Seita.9G017500, Seita.4G076800, Seita.4G213100, Seita.6G030800, Seita.3G290300, Seita.4G236600, Seita.4G015200, Seita.3G383300, Seita.8G117300, Seita.9G497400, Seita.4G154700, Seita.2G425000, Seita.1G227400, Seita.9G323700, Seita.5G183300, Seita.5G468700, Seita.2G416400, Seita.7G309000, Seita.1G248500, Seita.7G215200, Seita.2G169200, Seita.2G064400, Seita.9G050600, Seita.9G275400,
Seita.5G101800, Seita.9G021600, Seita.2G048700, Seita.9G527100, Seita.7G295700, Seita.2G010700, Seita.1G192700, Seita.9G132700, Seita.6G188100, Seita.9G520200, Seita.7G032100, Seita.3G107200, Seita.2G298600, Seita.3G073900, Seita.7G242900, Seita.7G260100, Seita.7G045300, Seita.6G143400, Seita.3G404200, Seita.5G385700, Seita.J030500, Seita.3G013500, Seita.2G217800, Seita.5G140400, Seita.5G435400,
Seita.7G301300, Seita.4G110200, Seita.1G342800, Seita.5G105200, Seita.7G020900, Seita.6G017100, Seita.6G021500, Seita.9G083900, Seita.3G386100, Seita.3G395900, Seita.5G338700, Seita.2G360300, Seita.9G236400, Seita.9G237800, Seita.7G292300, Seita.1G016500, Seita.7G001200, Seita.5G082000, Seita.5G407400, Seita.2G216500, Seita.4G079800, Seita.9G255500, Seita.9G520600, Seita.9G001400, Seita.4G054100,
Seita.7G231800, Seita.3G350900, Seita.7G213800, Seita.7G309900, Seita.2G044700, Seita.1G194500, Seita.1G322900, Seita.9G387900, Seita.7G074000, Seita.3G358300, Seita.9G225000, Seita.6G252300, Seita.5G293800, Seita.6G158400, Seita.3G194900, Seita.3G003300, Seita.3G393500, Seita.9G345700, Seita.9G577900, Seita.2G279700, Seita.9G205800, Seita.3G292200, Seita.2G398600, Seita.9G341100, Seita.8G104300,
Seita.5G306200, Seita.4G127500, Seita.6G073800, Seita.5G092800, Seita.9G029200, Seita.4G100800, Seita.4G205600, Seita.8G157200, Seita.6G038500, Seita.2G307000, Seita.3G376100, Seita.2G056700, Seita.9G529100, Seita.6G249300, Seita.5G204200, Seita.5G353400, Seita.4G066600, Seita.1G086100, Seita.9G329700, Seita.8G065000, Seita.9G233400, Seita.3G156600, Seita.3G196300, Seita.1G247500, Seita.5G097400,
Seita.7G280100, Seita.5G300200, Seita.1G148000, Seita.1G038200, Seita.8G173900, Seita.7G298000, Seita.3G192600, Seita.5G323300, Seita.9G187100, Seita.1G285800, Seita.5G131200, Seita.8G168500, Seita.2G207400, Seita.3G157100, Seita.8G034500, Seita.9G246100, Seita.8G093000, Seita.5G320400, Seita.2G265400, Seita.6G122300, Seita.4G180900, Seita.9G031500, Seita.3G083600, Seita.1G004800, Seita.3G346400,
Seita.6G056500, Seita.2G256400, Seita.7G047700, Seita.6G038000, Seita.1G089400, Seita.3G235200, Seita.3G334900, Seita.3G340800, Seita.5G267900, Seita.9G163100, Seita.6G157400, Seita.6G104200, Seita.9G211600, Seita.6G239900, Seita.9G320600, Seita.7G155600, Seita.1G101600, Seita.9G348900, Seita.7G323800, Seita.1G246000, Seita.1G038800, Seita.4G152000, Seita.4G235600, Seita.2G088200, Seita.1G253800,
Seita.9G300900, Seita.5G134600, Seita.7G286400, Seita.4G161200, Seita.9G435000, Seita.2G005800, Seita.2G356300, Seita.2G221400, Seita.9G212500, Seita.2G261100, Seita.9G531100, Seita.2G356500, Seita.1G237500, Seita.7G072200, Seita.5G173800, Seita.2G066400, Seita.5G378600, Seita.9G116100, Seita.1G064400, Seita.1G023100, Seita.2G190300, Seita.5G073500, Seita.9G491600, Seita.8G031900, Seita.3G328700,
Seita.8G005700, Seita.5G185800, Seita.5G242700, Seita.7G292700, Seita.1G211800, Seita.2G172100, Seita.1G095700, Seita.5G226800, Seita.9G416200, Seita.2G003200, Seita.5G380100, Seita.5G016500, Seita.8G191700, Seita.6G052200, Seita.9G042100, Seita.5G247200, Seita.9G097500, Seita.9G327900, Seita.9G539000, Seita.9G311100, Seita.6G021600, Seita.5G168400, Seita.4G077900, Seita.5G237900, Seita.5G354200,
Seita.7G008600, Seita.8G171100, Seita.9G193800, Seita.1G221100, Seita.8G089900, Seita.4G290000, Seita.3G067800, Seita.9G467900, Seita.5G347000, Seita.5G328500, Seita.3G385300, Seita.9G099100, Seita.4G235300, Seita.4G070700, Seita.1G164300, Seita.6G002500, Seita.9G036600, Seita.3G020600, Seita.8G125400, Seita.2G331100, Seita.9G024500, Seita.2G258700, Seita.1G033700, Seita.5G465400, Seita.9G243800,
Seita.7G126400, Seita.4G265400, Seita.5G248300, Seita.2G443900, Seita.5G111300, Seita.9G114900, Seita.3G227200, Seita.5G296500, Seita.5G210200, Seita.6G013900, Seita.8G112600, Seita.2G139400, Seita.1G011300, Seita.9G232800, Seita.2G444900, Seita.5G070200, Seita.9G503600, Seita.7G109000, Seita.5G276700, Seita.6G005900, Seita.6G156200, Seita.9G013100, Seita.3G257600, Seita.1G233500, Seita.7G248600,
Seita.7G068700, Seita.7G094400, Seita.8G190000, Seita.2G008800, Seita.5G100300, Seita.5G239400, Seita.3G250900, Seita.3G165000, Seita.2G402100, Seita.1G265300, Seita.5G287400, Seita.9G472000, Seita.3G222200, Seita.4G235500, Seita.5G295800, Seita.9G003400, Seita.9G362400, Seita.8G084900, Seita.3G287100, Seita.8G158000, Seita.6G136700, Seita.5G209900, Seita.1G131500, Seita.9G110300, Seita.9G008200,
Seita.3G107800, Seita.5G296300, Seita.9G388800, Seita.1G174800, Seita.1G182000, Seita.3G246400, Seita.1G286600, Seita.2G239900, Seita.9G500100, Seita.3G200600, Seita.5G002100, Seita.9G267000, Seita.4G241200, Seita.8G106300, Seita.3G367700, Seita.9G252400, Seita.1G037600, Seita.1G366700, Seita.8G176000, Seita.9G563200, Seita.6G152500, Seita.6G059100, Seita.7G113100, Seita.J030800, Seita.6G201600,
Seita.3G362200, Seita.7G271800, Seita.1G138200, Seita.4G213700, Seita.1G128900, Seita.8G176900, Seita.6G056300, Seita.2G350300, Seita.8G129600, Seita.8G083400, Seita.3G096900, Seita.2G215200, Seita.4G275600, Seita.7G013900, Seita.3G201800, Seita.7G278700, Seita.1G183100, Seita.8G129900, Seita.5G023300, Seita.5G286600, Seita.7G292200, Seita.8G040400, Seita.2G090000, Seita.1G088300, Seita.9G210400,
Seita.9G360700, Seita.9G503000, Seita.4G042600, Seita.2G123100, Seita.2G273100, Seita.1G196300, Seita.2G191800, Seita.1G262100, Seita.2G345200, Seita.9G140700, Seita.5G413100, Seita.5G335600, Seita.6G013200, Seita.6G227100, Seita.1G192600, Seita.9G482600, Seita.2G029900, Seita.8G196000, Seita.5G323100, Seita.7G022500, Seita.9G126600, Seita.1G264900, Seita.4G054000, Seita.8G012000, Seita.2G424900,
Seita.9G271200, Seita.5G249200, Seita.1G142000, Seita.9G492900, Seita.1G079300, Seita.9G518300, Seita.1G365100, Seita.9G488900, Seita.5G138500, Seita.2G179900, Seita.3G020500, Seita.4G234100, Seita.9G541900, Seita.7G038400, Seita.7G012100, Seita.7G038500, Seita.9G417900, Seita.5G083700, Seita.8G222200, Seita.8G093600, Seita.8G034400, Seita.9G029400, Seita.2G411000, Seita.2G397600, Seita.5G013900,
Seita.2G431000, Seita.8G167300, Seita.2G337500, Seita.9G109500, Seita.7G168400, Seita.9G577100, Seita.7G094900, Seita.9G260900, Seita.1G181700, Seita.5G407900, Seita.4G053100, Seita.9G124600, Seita.7G038700, Seita.1G134900, Seita.9G408800, Seita.7G281400, Seita.5G188600, Seita.5G148200, Seita.9G462900, Seita.3G005700, Seita.7G057000, Seita.2G434700, Seita.1G283100, Seita.5G240400, Seita.7G008700,
Seita.1G127500, Seita.4G103600, Seita.4G016100, Seita.5G094500, Seita.4G159600, Seita.8G082400, Seita.6G117900, Seita.4G276400, Seita.7G144300, Seita.2G390400, Seita.7G060200, Seita.5G105300, Seita.5G039500, Seita.2G043300, Seita.9G041700, Seita.4G069300, Seita.1G177300, Seita.2G164400, Seita.8G233300, Seita.9G087700, Seita.4G012100, Seita.4G115200, Seita.3G087700, Seita.2G433800, Seita.4G061900,
Seita.2G269300, Seita.2G410500, Seita.1G135400, Seita.4G201400, Seita.8G100800, Seita.2G174800, Seita.4G121700, Seita.7G212500, Seita.7G033300, Seita.3G111100, Seita.6G215500, Seita.2G029700, Seita.6G046000, Seita.5G292600, Seita.1G079400, Seita.1G089300, Seita.5G197200, Seita.4G045700, Seita.7G156500, Seita.8G225600, Seita.2G207200, Seita.8G185500, Seita.J030300, Seita.2G202600, Seita.2G375000,
Seita.9G498900, Seita.9G170200, Seita.9G408700, Seita.5G183600, Seita.6G163100, Seita.6G107500, Seita.7G215400, Seita.3G003400, Seita.9G352000, Seita.9G160600, Seita.8G037500, Seita.2G270200, Seita.1G010600, Seita.4G112200, Seita.9G544700, Seita.1G373300, Seita.9G210500, Seita.7G054300, Seita.7G128000, Seita.5G363200, Seita.9G352100, Seita.8G184600, Seita.9G410800, Seita.5G090400, Seita.8G127800,
Seita.1G363800, Seita.2G100800, Seita.5G238000, Seita.9G338700, Seita.4G285800, Seita.5G079400, Seita.2G303700, Seita.9G408100, Seita.4G065000, Seita.5G403400, Seita.5G193900, Seita.3G290100, Seita.8G155400, Seita.8G205300, Seita.5G007700, Seita.6G248300, Seita.7G035100, Seita.1G188900, Seita.4G159800, Seita.1G227100, Seita.7G187500, Seita.1G221600, Seita.6G035300, Seita.6G249200, Seita.2G285600,
Seita.3G015700, Seita.5G224500, Seita.5G111400, Seita.1G018700, Seita.7G304600, Seita.6G012800, Seita.9G067800, Seita.4G201600, Seita.9G052400, Seita.5G306600, Seita.9G062100, Seita.2G203000, Seita.1G285000, Seita.4G074600, Seita.7G295800, Seita.5G453000, Seita.8G230000, Seita.3G333600, Seita.8G153100, Seita.9G189500, Seita.9G017400, Seita.7G294000, Seita.6G092400, Seita.2G123500, Seita.7G177500,
Seita.3G323900, Seita.9G343200, Seita.5G161000, Seita.J003800, Seita.1G188500, Seita.1G229600, Seita.9G294700, Seita.5G104800, Seita.5G148800, Seita.1G045900, Seita.8G035400, Seita.3G359200, Seita.9G021400, Seita.5G282800, Seita.1G309200, Seita.5G151300, Seita.9G343400, Seita.6G187500, Seita.5G157300, Seita.3G055800, Seita.6G101200, Seita.1G276400, Seita.5G297600, Seita.7G036500, Seita.3G255100,
Seita.4G038000, Seita.9G085100, Seita.5G218700, Seita.2G094100, Seita.4G177100, Seita.2G011900, Seita.9G309900, Seita.9G276300, Seita.7G183200, Seita.1G013100, Seita.7G072900, Seita.5G154500, Seita.2G176500, Seita.4G012200, Seita.5G088900, Seita.5G015300, Seita.4G236800, Seita.9G451500, Seita.9G244900, Seita.7G164000, Seita.J021800, Seita.7G148000, Seita.5G016600, Seita.8G230100, Seita.6G166100

Regulon: Seita.5G420700 targets
